LOC106313797 targets (part 4 of 4)
Brassica oleracea, PlantRegMap

Genes with the motif in their promoter, continued:
LOC106332424, LOC106332425, LOC106332427, LOC106332461, LOC106332464, LOC106332466, LOC106332470, LOC106332472, LOC106332483, LOC106332484, LOC106332512, LOC106332542, LOC106332549, LOC106332551, LOC106332560, LOC106332565, LOC106332566, LOC106332568, LOC106332569, LOC106332585, LOC106332586, LOC106332587, LOC106332589, LOC106332597, LOC106332607,
LOC106332619, LOC106332626, LOC106332627, LOC106332633, LOC106332634, LOC106332658, LOC106332669, LOC106332672, LOC106332681, LOC106332692, LOC106332694, LOC106332705, LOC106332724, LOC106332727, LOC106332729, LOC106332738, LOC106332739, LOC106332744, LOC106332762, LOC106332770, LOC106332790, LOC106332791, LOC106332804, LOC106332811, LOC106332813,
LOC106332814, LOC106332825, LOC106332835, LOC106332843, LOC106332846, LOC106332848, LOC106332851, LOC106332861, LOC106332866, LOC106332868, LOC106332875, LOC106332878, LOC106332880, LOC106332886, LOC106332900, LOC106332903, LOC106332916, LOC106332925, LOC106332932, LOC106332938, LOC106332951, LOC106332952, LOC106332956, LOC106332957, LOC106332960,
LOC106332967, LOC106332978, LOC106332984, LOC106332986, LOC106332995, LOC106333005, LOC106333007, LOC106333008, LOC106333011, LOC106333016, LOC106333017, LOC106333027, LOC106333029, LOC106333040, LOC106333042, LOC106333049, LOC106333054, LOC106333057, LOC106333061, LOC106333076, LOC106333077, LOC106333082, LOC106333091, LOC106333101, LOC106333103,
LOC106333109, LOC106333112, LOC106333154, LOC106333157, LOC106333159, LOC106333167, LOC106333185, LOC106333187, LOC106333188, LOC106333196, LOC106333199, LOC106333203, LOC106333207, LOC106333211, LOC106333219, LOC106333222, LOC106333235, LOC106333242, LOC106333268, LOC106333269, LOC106333275, LOC106333281, LOC106333285, LOC106333291, LOC106333303,
LOC106333306, LOC106333309, LOC106333314, LOC106333327, LOC106333331, LOC106333338, LOC106333357, LOC106333365, LOC106333376, LOC106333380, LOC106333381, LOC106333383, LOC106333384, LOC106333385, LOC106333397, LOC106333399, LOC106333404, LOC106333410, LOC106333427, LOC106333432, LOC106333443, LOC106333447, LOC106333452, LOC106333460, LOC106333461,
LOC106333464, LOC106333474, LOC106333479, LOC106333482, LOC106333484, LOC106333493, LOC106333496, LOC106333518, LOC106333519, LOC106333529, LOC106333532, LOC106333538, LOC106333548, LOC106333561, LOC106333564, LOC106333579, LOC106333581, LOC106333585, LOC106333603, LOC106333610, LOC106333612, LOC106333617, LOC106333619, LOC106333624, LOC106333628,
LOC106333632, LOC106333638, LOC106333642, LOC106333653, LOC106333662, LOC106333668, LOC106333678, LOC106333685, LOC106333689, LOC106333691, LOC106333708, LOC106333714, LOC106333727, LOC106333748, LOC106333755, LOC106333756, LOC106333758, LOC106333765, LOC106333781, LOC106333788, LOC106333799, LOC106333829, LOC106333831, LOC106333853, LOC106333858,
LOC106333864, LOC106333873, LOC106333874, LOC106333875, LOC106333877, LOC106333889, LOC106333904, LOC106333915, LOC106333919, LOC106333921, LOC106333922, LOC106333923, LOC106333925, LOC106333938, LOC106333967, LOC106333973, LOC106333974, LOC106333994, LOC106333995, LOC106334007, LOC106334010, LOC106334023, LOC106334042, LOC106334061, LOC106334071,
LOC106334083, LOC106334095, LOC106334100, LOC106334108, LOC106334118, LOC106334121, LOC106334124, LOC106334127, LOC106334134, LOC106334135, LOC106334141, LOC106334155, LOC106334157, LOC106334162, LOC106334168, LOC106334172, LOC106334173, LOC106334184, LOC106334191, LOC106334208, LOC106334211, LOC106334216, LOC106334217, LOC106334224, LOC106334229,
LOC106334255, LOC106334281, LOC106334283, LOC106334295, LOC106334299, LOC106334300, LOC106334304, LOC106334324, LOC106334332, LOC106334335, LOC106334343, LOC106334364, LOC106334369, LOC106334371, LOC106334378, LOC106334416, LOC106334427, LOC106334430, LOC106334431, LOC106334451, LOC106334462, LOC106334466, LOC106334468, LOC106334483, LOC106334484,
LOC106334492, LOC106334493, LOC106334495, LOC106334506, LOC106334507, LOC106334508, LOC106334512, LOC106334527, LOC106334549, LOC106334562, LOC106334571, LOC106334576, LOC106334606, LOC106334611, LOC106334624, LOC106334625, LOC106334628, LOC106334633, LOC106334644, LOC106334645, LOC106334648, LOC106334650, LOC106334652, LOC106334654, LOC106334680,
LOC106334687, LOC106334689, LOC106334695, LOC106334702, LOC106334712, LOC106334716, LOC106334725, LOC106334729, LOC106334730, LOC106334732, LOC106334743, LOC106334753, LOC106334758, LOC106334761, LOC106334766, LOC106334768, LOC106334779, LOC106334780, LOC106334785, LOC106334787, LOC106334792, LOC106334810, LOC106334818, LOC106334821, LOC106334825,
LOC106334826, LOC106334829, LOC106334834, LOC106334839, LOC106334845, LOC106334854, LOC106334857, LOC106334866, LOC106334890, LOC106334902, LOC106334903, LOC106334909, LOC106334912, LOC106334915, LOC106334927, LOC106334939, LOC106334943, LOC106334945, LOC106334947, LOC106334960, LOC106334962, LOC106334965, LOC106334966, LOC106334981, LOC106334982,
LOC106334984, LOC106334991, LOC106334996, LOC106335000, LOC106335004, LOC106335009, LOC106335024, LOC106335029, LOC106335033, LOC106335041, LOC106335054, LOC106335062, LOC106335076, LOC106335081, LOC106335086, LOC106335088, LOC106335092, LOC106335113, LOC106335116, LOC106335121, LOC106335125, LOC106335126, LOC106335139, LOC106335148, LOC106335154,
LOC106335168, LOC106335171, LOC106335175, LOC106335176, LOC106335182, LOC106335184, LOC106335200, LOC106335207, LOC106335212, LOC106335220, LOC106335235, LOC106335237, LOC106335247, LOC106335250, LOC106335256, LOC106335258, LOC106335260, LOC106335274, LOC106335275, LOC106335280, LOC106335291, LOC106335307, LOC106335309, LOC106335318, LOC106335342,
LOC106335360, LOC106335369, LOC106335377, LOC106335378, LOC106335384, LOC106335391, LOC106335392, LOC106335397, LOC106335400, LOC106335405, LOC106335410, LOC106335411, LOC106335416, LOC106335419, LOC106335427, LOC106335430, LOC106335440, LOC106335445, LOC106335459, LOC106335460, LOC106335463, LOC106335466, LOC106335469, LOC106335472, LOC106335473,
LOC106335476, LOC106335477, LOC106335478, LOC106335488, LOC106335489, LOC106335495, LOC106335499, LOC106335501, LOC106335502, LOC106335512, LOC106335515, LOC106335516, LOC106335528, LOC106335530, LOC106335534, LOC106335537, LOC106335540, LOC106335550, LOC106335569, LOC106335574, LOC106335575, LOC106335576, LOC106335578, LOC106335585, LOC106335586,
LOC106335598, LOC106335601, LOC106335605, LOC106335606, LOC106335612, LOC106335614, LOC106335623, LOC106335632, LOC106335645, LOC106335657, LOC106335660, LOC106335662, LOC106335668, LOC106335683, LOC106335684, LOC106335689, LOC106335694, LOC106335697, LOC106335699, LOC106335700, LOC106335702, LOC106335715, LOC106335725, LOC106335727, LOC106335729,
LOC106335733, LOC106335734, LOC106335737, LOC106335751, LOC106335756, LOC106335762, LOC106335777, LOC106335780, LOC106335782, LOC106335787, LOC106335790, LOC106335798, LOC106335802, LOC106335805, LOC106335809, LOC106335810, LOC106335817, LOC106335819, LOC106335829, LOC106335834, LOC106335835, LOC106335840, LOC106335841, LOC106335853, LOC106335859,
LOC106335863, LOC106335868, LOC106335873, LOC106335887, LOC106335888, LOC106335903, LOC106335904, LOC106335927, LOC106335928, LOC106335943, LOC106335945, LOC106335950, LOC106335956, LOC106335961, LOC106335973, LOC106335974, LOC106335975, LOC106335978, LOC106335985, LOC106335986, LOC106335993, LOC106336004, LOC106336007, LOC106336008, LOC106336016,
LOC106336040, LOC106336053, LOC106336069, LOC106336076, LOC106336077, LOC106336094, LOC106336096, LOC106336099, LOC106336103, LOC106336112, LOC106336119, LOC106336121, LOC106336123, LOC106336124, LOC106336126, LOC106336137, LOC106336138, LOC106336141, LOC106336142, LOC106336144, LOC106336150, LOC106336157, LOC106336188, LOC106336191, LOC106336192,
LOC106336197, LOC106336198, LOC106336205, LOC106336215, LOC106336240, LOC106336243, LOC106336244, LOC106336246, LOC106336249, LOC106336252, LOC106336256, LOC106336260, LOC106336270, LOC106336275, LOC106336277, LOC106336283, LOC106336289, LOC106336290, LOC106336299, LOC106336302, LOC106336315, LOC106336329, LOC106336331, LOC106336333, LOC106336338,
LOC106336341, LOC106336345, LOC106336362, LOC106336364, LOC106336365, LOC106336367, LOC106336390, LOC106336397, LOC106336404, LOC106336406, LOC106336421, LOC106336428, LOC106336429, LOC106336435, LOC106336436, LOC106336437, LOC106336440, LOC106336441, LOC106336442, LOC106336453, LOC106336460, LOC106336486, LOC106336491, LOC106336492, LOC106336494,
LOC106336500, LOC106336511, LOC106336523, LOC106336526, LOC106336546, LOC106336547, LOC106336549, LOC106336554, LOC106336568, LOC106336590, LOC106336593, LOC106336594, LOC106336598, LOC106336604, LOC106336605, LOC106336606, LOC106336615, LOC106336616, LOC106336617, LOC106336625, LOC106336634, LOC106336652, LOC106336665, LOC106336671, LOC106336673,
LOC106336679, LOC106336683, LOC106336689, LOC106336694, LOC106336705, LOC106336706, LOC106336720, LOC106336738, LOC106336740, LOC106336744, LOC106336752, LOC106336770, LOC106336777, LOC106336806, LOC106336807, LOC106336813, LOC106336822, LOC106336824, LOC106336830, LOC106336834, LOC106336837, LOC106336843, LOC106336848, LOC106336855, LOC106336867,
LOC106336873, LOC106336883, LOC106336896, LOC106336898, LOC106336903, LOC106336904, LOC106336909, LOC106336917, LOC106336922, LOC106336925, LOC106336930, LOC106336934, LOC106336947, LOC106336949, LOC106336950, LOC106336952, LOC106336955, LOC106336960, LOC106336965, LOC106336972, LOC106336973, LOC106336975, LOC106336987, LOC106337001, LOC106337013,
LOC106337020, LOC106337032, LOC106337036, LOC106337044, LOC106337048, LOC106337049, LOC106337051, LOC106337055, LOC106337060, LOC106337062, LOC106337074, LOC106337084, LOC106337089, LOC106337094, LOC106337102, LOC106337106, LOC106337108, LOC106337109, LOC106337110, LOC106337111, LOC106337120, LOC106337122, LOC106337124, LOC106337128, LOC106337132,
LOC106337135, LOC106337137, LOC106337138, LOC106337141, LOC106337142, LOC106337174, LOC106337175, LOC106337189, LOC106337195, LOC106337204, LOC106337212, LOC106337213, LOC106337216, LOC106337217, LOC106337219, LOC106337225, LOC106337239, LOC106337247, LOC106337250, LOC106337256, LOC106337257, LOC106337270, LOC106337274, LOC106337278, LOC106337288,
LOC106337294, LOC106337295, LOC106337296, LOC106337297, LOC106337298, LOC106337301, LOC106337311, LOC106337319, LOC106337329, LOC106337331, LOC106337334, LOC106337338, LOC106337339, LOC106337350, LOC106337363, LOC106337366, LOC106337369, LOC106337370, LOC106337372, LOC106337395, LOC106337408, LOC106337417, LOC106337423, LOC106337424, LOC106337428,
LOC106337442, LOC106337443, LOC106337450, LOC106337451, LOC106337460, LOC106337461, LOC106337472, LOC106337473, LOC106337493, LOC106337517, LOC106337523, LOC106337552, LOC106337557, LOC106337560, LOC106337561, LOC106337563, LOC106337567, LOC106337570, LOC106337595, LOC106337598, LOC106337599, LOC106337604, LOC106337613, LOC106337615, LOC106337618,
LOC106337640, LOC106337647, LOC106337650, LOC106337652, LOC106337653, LOC106337658, LOC106337660, LOC106337661, LOC106337663, LOC106337666, LOC106337671, LOC106337673, LOC106337678, LOC106337696, LOC106337697, LOC106337716, LOC106337725, LOC106337727, LOC106337739, LOC106337741, LOC106337751, LOC106337767, LOC106337777, LOC106337829, LOC106337834,
LOC106337840, LOC106337847, LOC106337861, LOC106337863, LOC106337868, LOC106337897, LOC106337909, LOC106337942, LOC106337948, LOC106337950, LOC106337980, LOC106337983, LOC106338034, LOC106338037, LOC106338052, LOC106338061, LOC106338064, LOC106338073, LOC106338075, LOC106338077, LOC106338088, LOC106338091, LOC106338109, LOC106338110, LOC106338113,
LOC106338114, LOC106338128, LOC106338129, LOC106338135, LOC106338162, LOC106338166, LOC106338167, LOC106338175, LOC106338190, LOC106338193, LOC106338197, LOC106338200, LOC106338251, LOC106338258, LOC106338309, LOC106338317, LOC106338320, LOC106338322, LOC106338334, LOC106338353, LOC106338354, LOC106338363, LOC106338368, LOC106338400, LOC106338404,
LOC106338412, LOC106338425, LOC106338429, LOC106338437, LOC106338441, LOC106338458, LOC106338482, LOC106338511, LOC106338516, LOC106338525, LOC106338526, LOC106338535, LOC106338542, LOC106338544, LOC106338562, LOC106338564, LOC106338565, LOC106338572, LOC106338575, LOC106338582, LOC106338583, LOC106338584, LOC106338589, LOC106338639, LOC106338644,
LOC106338645, LOC106338657, LOC106338659, LOC106338676, LOC106338688, LOC106338691, LOC106338700, LOC106338703, LOC106338714, LOC106338764, LOC106338767, LOC106338768, LOC106338795, LOC106338798, LOC106338799, LOC106338804, LOC106338807, LOC106338809, LOC106338813, LOC106338820, LOC106338821, LOC106338825, LOC106338826, LOC106338832, LOC106338842,
LOC106338850, LOC106338858, LOC106338859, LOC106338865, LOC106338885, LOC106338897, LOC106338910, LOC106338934, LOC106338935, LOC106338941, LOC106338964, LOC106338978, LOC106338980, LOC106338996, LOC106339005, LOC106339013, LOC106339014, LOC106339026, LOC106339078, LOC106339117, LOC106339122, LOC106339129, LOC106339132, LOC106339152, LOC106339161,
LOC106339166, LOC106339181, LOC106339200, LOC106339201, LOC106339208, LOC106339220, LOC106339225, LOC106339244, LOC106339257, LOC106339276, LOC106339277, LOC106339296, LOC106339301, LOC106339304, LOC106339306, LOC106339312, LOC106339326, LOC106339332, LOC106339339, LOC106339340, LOC106339345, LOC106339350, LOC106339358, LOC106339360, LOC106339367,
LOC106339380, LOC106339382, LOC106339383, LOC106339389, LOC106339401, LOC106339407, LOC106339412, LOC106339413, LOC106339414, LOC106339417, LOC106339424, LOC106339431, LOC106339437, LOC106339446, LOC106339447, LOC106339457, LOC106339460, LOC106339462, LOC106339471, LOC106339474, LOC106339482, LOC106339484, LOC106339485, LOC106339490, LOC106339492,
LOC106339508, LOC106339515, LOC106339521, LOC106339528, LOC106339532, LOC106339541, LOC106339545, LOC106339551, LOC106339553, LOC106339555, LOC106339566, LOC106339574, LOC106339575, LOC106339576, LOC106339584, LOC106339590, LOC106339591, LOC106339593, LOC106339595, LOC106339612, LOC106339615, LOC106339616, LOC106339618, LOC106339635, LOC106339661,
LOC106339672, LOC106339678, LOC106339683, LOC106339684, LOC106339699, LOC106339722, LOC106339725, LOC106339739, LOC106339742, LOC106339747, LOC106339757, LOC106339767, LOC106339777, LOC106339779, LOC106339787, LOC106339801, LOC106339802, LOC106339805, LOC106339815, LOC106339842, LOC106339848, LOC106339872, LOC106339888, LOC106339889, LOC106339892,
LOC106339893, LOC106339896, LOC106339900, LOC106339919, LOC106339930, LOC106339935, LOC106339942, LOC106339957, LOC106339966, LOC106339967, LOC106339988, LOC106340008, LOC106340022, LOC106340025, LOC106340028, LOC106340031, LOC106340035, LOC106340049, LOC106340057, LOC106340061, LOC106340063, LOC106340072, LOC106340082, LOC106340104, LOC106340148,
LOC106340151, LOC106340158, LOC106340159, LOC106340164, LOC106340173, LOC106340179, LOC106340180, LOC106340181, LOC106340188, LOC106340191, LOC106340198, LOC106340205, LOC106340213, LOC106340234, LOC106340265, LOC106340266, LOC106340270, LOC106340285, LOC106340292, LOC106340298, LOC106340304, LOC106340311, LOC106340313, LOC106340327, LOC106340345,
LOC106340348, LOC106340355, LOC106340368, LOC106340369, LOC106340373, LOC106340376, LOC106340377, LOC106340380, LOC106340384, LOC106340388, LOC106340396, LOC106340397, LOC106340410, LOC106340412, LOC106340436, LOC106340441, LOC106340444, LOC106340452, LOC106340475, LOC106340480, LOC106340489, LOC106340498, LOC106340499, LOC106340501, LOC106340504,
LOC106340507, LOC106340510, LOC106340514, LOC106340516, LOC106340521, LOC106340524, LOC106340525, LOC106340527, LOC106340532, LOC106340538, LOC106340542, LOC106340549, LOC106340552, LOC106340563, LOC106340566, LOC106340568, LOC106340577, LOC106340587, LOC106340595, LOC106340608, LOC106340612, LOC106340619, LOC106340638, LOC106340649, LOC106340653,
LOC106340663, LOC106340666, LOC106340670, LOC106340681, LOC106340682, LOC106340698, LOC106340700, LOC106340708, LOC106340716, LOC106340730, LOC106340733, LOC106340736, LOC106340738, LOC106340739, LOC106340780, LOC106340786, LOC106340788, LOC106340791, LOC106340795, LOC106340805, LOC106340807, LOC106340817, LOC106340822, LOC106340825, LOC106340827,
LOC106340831, LOC106340842, LOC106340844, LOC106340845, LOC106340853, LOC106340882, LOC106340888, LOC106340902, LOC106340911, LOC106340912, LOC106340919, LOC106340928, LOC106340954, LOC106340955, LOC106340957, LOC106340973, LOC106340979, LOC106340982, LOC106340984, LOC106340991, LOC106340995, LOC106341005, LOC106341011, LOC106341014, LOC106341016,
LOC106341023, LOC106341047, LOC106341049, LOC106341058, LOC106341059, LOC106341061, LOC106341062, LOC106341087, LOC106341088, LOC106341091, LOC106341099, LOC106341106, LOC106341121, LOC106341123, LOC106341128, LOC106341141, LOC106341151, LOC106341167, LOC106341169, LOC106341173, LOC106341176, LOC106341185, LOC106341196, LOC106341209, LOC106341210,
LOC106341215, LOC106341250, LOC106341256, LOC106341259, LOC106341268, LOC106341273, LOC106341274, LOC106341286, LOC106341298, LOC106341307, LOC106341308, LOC106341314, LOC106341334, LOC106341340, LOC106341343, LOC106341345, LOC106341368, LOC106341375, LOC106341378, LOC106341382, LOC106341402, LOC106341470, LOC106341473, LOC106341489, LOC106341493,
LOC106341537, LOC106341543, LOC106341549, LOC106341551, LOC106341553, LOC106341558, LOC106341569, LOC106341593, LOC106341598, LOC106341610, LOC106341612, LOC106341621, LOC106341625, LOC106341630, LOC106341635, LOC106341641, LOC106341651, LOC106341654, LOC106341662, LOC106341667, LOC106341668, LOC106341671, LOC106341687, LOC106341706, LOC106341718,
LOC106341741, LOC106341744, LOC106341750, LOC106341755, LOC106341756, LOC106341768, LOC106341772, LOC106341773, LOC106341782, LOC106341789, LOC106341791, LOC106341794, LOC106341803, LOC106341806, LOC106341808, LOC106341813, LOC106341814, LOC106341818, LOC106341821, LOC106341825, LOC106341828, LOC106341852, LOC106341856, LOC106341863, LOC106341866,
LOC106341870, LOC106341873, LOC106341879, LOC106341882, LOC106341883, LOC106341886, LOC106341888, LOC106341890, LOC106341892, LOC106341896, LOC106341897, LOC106341899, LOC106341905, LOC106341920, LOC106341931, LOC106341937, LOC106341942, LOC106341970, LOC106341987, LOC106341992, LOC106342007, LOC106342019, LOC106342020, LOC106342025, LOC106342028,
LOC106342032, LOC106342034, LOC106342054, LOC106342060, LOC106342062, LOC106342071, LOC106342090, LOC106342100, LOC106342105, LOC106342106, LOC106342127, LOC106342133, LOC106342136, LOC106342142, LOC106342146, LOC106342148, LOC106342164, LOC106342168, LOC106342186, LOC106342187, LOC106342188, LOC106342190, LOC106342198, LOC106342203, LOC106342206,
LOC106342235, LOC106342236, LOC106342237, LOC106342239, LOC106342248, LOC106342250, LOC106342251, LOC106342254, LOC106342258, LOC106342266, LOC106342277, LOC106342283, LOC106342285, LOC106342286, LOC106342288, LOC106342289, LOC106342290, LOC106342299, LOC106342300, LOC106342308, LOC106342309, LOC106342318, LOC106342332, LOC106342335, LOC106342342,
LOC106342348, LOC106342349, LOC106342356, LOC106342366, LOC106342371, LOC106342382, LOC106342383, LOC106342397, LOC106342402, LOC106342436, LOC106342438, LOC106342446, LOC106342447, LOC106342449, LOC106342458, LOC106342470, LOC106342472, LOC106342479, LOC106342483, LOC106342494, LOC106342495, LOC106342500, LOC106342505, LOC106342510, LOC106342512,
LOC106342521, LOC106342522, LOC106342530, LOC106342533, LOC106342559, LOC106342569, LOC106342582, LOC106342586, LOC106342606, LOC106342618, LOC106342619, LOC106342631, LOC106342632, LOC106342641, LOC106342649, LOC106342655, LOC106342658, LOC106342666, LOC106342674, LOC106342676, LOC106342686, LOC106342692, LOC106342695, LOC106342698, LOC106342717,
LOC106342718, LOC106342724, LOC106342727, LOC106342740, LOC106342742, LOC106342753, LOC106342765, LOC106342766, LOC106342776, LOC106342781, LOC106342783, LOC106342786, LOC106342804, LOC106342805, LOC106342808, LOC106342813, LOC106342822, LOC106342824, LOC106342834, LOC106342835, LOC106342839, LOC106342841, LOC106342848, LOC106342853, LOC106342857,
LOC106342862, LOC106342863, LOC106342891, LOC106342895, LOC106342899, LOC106342902, LOC106342909, LOC106342911, LOC106342913, LOC106342915, LOC106342922, LOC106342923, LOC106342930, LOC106342933, LOC106342935, LOC106342939, LOC106342950, LOC106342952, LOC106342953, LOC106342960, LOC106342964, LOC106342965, LOC106342973, LOC106342974, LOC106342975,
LOC106342979, LOC106342985, LOC106342998, LOC106343007, LOC106343010, LOC106343013, LOC106343015, LOC106343033, LOC106343047, LOC106343065, LOC106343067, LOC106343069, LOC106343072, LOC106343075, LOC106343077, LOC106343079, LOC106343087, LOC106343091, LOC106343101, LOC106343107, LOC106343110, LOC106343114, LOC106343123, LOC106343127, LOC106343129,
LOC106343135, LOC106343139, LOC106343140, LOC106343144, LOC106343151, LOC106343160, LOC106343162, LOC106343172, LOC106343175, LOC106343188, LOC106343198, LOC106343203, LOC106343207, LOC106343209, LOC106343216, LOC106343219, LOC106343222, LOC106343226, LOC106343241, LOC106343257, LOC106343266, LOC106343280, LOC106343292, LOC106343298, LOC106343314,
LOC106343318, LOC106343319, LOC106343328, LOC106343331, LOC106343336, LOC106343350, LOC106343354, LOC106343361, LOC106343362, LOC106343369, LOC106343371, LOC106343380, LOC106343385, LOC106343390, LOC106343399, LOC106343408, LOC106343409, LOC106343416, LOC106343418, LOC106343429, LOC106343434, LOC106343438, LOC106343469, LOC106343474, LOC106343475,
LOC106343481, LOC106343496, LOC106343497, LOC106343501, LOC106343505, LOC106343511, LOC106343516, LOC106343520, LOC106343524, LOC106343526, LOC106343532, LOC106343533, LOC106343534, LOC106343536, LOC106343537, LOC106343551, LOC106343556, LOC106343559, LOC106343560, LOC106343566, LOC106343573, LOC106343587, LOC106343594, LOC106343598, LOC106343599,
LOC106343601, LOC106343612, LOC106343613, LOC106343620, LOC106343621, LOC106343628, LOC106343632, LOC106343637, LOC106343647, LOC106343657, LOC106343658, LOC106343660, LOC106343665, LOC106343682, LOC106343692, LOC106343703, LOC106343705, LOC106343717, LOC106343718, LOC106343733, LOC106343735, LOC106343741, LOC106343746, LOC106343750, LOC106343752,
LOC106343768, LOC106343774, LOC106343775, LOC106343794, LOC106343795, LOC106343798, LOC106343800, LOC106343801, LOC106343812, LOC106343814, LOC106343820, LOC106343823, LOC106343824, LOC106343826, LOC106343845, LOC106343849, LOC106343850, LOC106343852, LOC106343857, LOC106343860, LOC106343863, LOC106343870, LOC106343872, LOC106343879, LOC106343882,
LOC106343884, LOC106343887, LOC106343892, LOC106343900, LOC106343903, LOC106343908, LOC106343911, LOC106343914, LOC106343928, LOC106343930, LOC106343933, LOC106343948, LOC106343952, LOC106343954, LOC106343956, LOC106343957, LOC106343967, LOC106343987, LOC106343997, LOC106344000, LOC106344001, LOC106344019, LOC106344037, LOC106344038, LOC106344040,
LOC106344042, LOC106344048, LOC106344054, LOC106344057, LOC106344066, LOC106344076, LOC106344084, LOC106344091, LOC106344094, LOC106344096, LOC106344101, LOC106344102, LOC106344106, LOC106344108, LOC106344113, LOC106344117, LOC106344118, LOC106344120, LOC106344129, LOC106344137, LOC106344139, LOC106344140, LOC106344142, LOC106344146, LOC106344148,
LOC106344153, LOC106344154, LOC106344164, LOC106344173, LOC106344175, LOC106344192, LOC106344193, LOC106344219, LOC106344237, LOC106344240, LOC106344258, LOC106344267, LOC106344274, LOC106344277, LOC106344293, LOC106344299, LOC106344301, LOC106344304, LOC106344305, LOC106344309, LOC106344312, LOC106344316, LOC106344318, LOC106344323, LOC106344343,
LOC106344354, LOC106344377, LOC106344382, LOC106344383, LOC106344393, LOC106344400, LOC106344409, LOC106344418, LOC106344428, LOC106344429, LOC106344432, LOC106344439, LOC106344446, LOC106344475, LOC106344518, LOC106344556, LOC106344559, LOC106344562, LOC106344601, LOC106344612, LOC106344622, LOC106344628, LOC106344635, LOC106344640, LOC106344645,
LOC106344660, LOC106344670, LOC106344691, LOC106344745, LOC106344753, LOC106344759, LOC106344763, LOC106344771, LOC106344772, LOC106344781, LOC106344811, LOC106344839, LOC106344857, LOC106344871, LOC106344874, LOC106344875, LOC106344895, LOC106344896, LOC106344900, LOC106344910, LOC106344916, LOC106344923, LOC106344930, LOC106344932, LOC106344939,
LOC106344950, LOC106344969, LOC106344979, LOC106344980, LOC106344982, LOC106344985, LOC106344999, LOC106345000, LOC106345018, LOC106345029, LOC106345037, LOC106345043, LOC106345045, LOC106345056, LOC106345062, LOC106345068, LOC106345071, LOC106345085, LOC106345092, LOC106345096, LOC106345113, LOC106345135, LOC106345137, LOC106345138, LOC106345143,
orf105, orf112, orf115b, orf115c, rps12, TRNAA-AGC, TRNAA-CGC, TRNAA-UGC, TRNAC-GCA, TRNAD-GUC, TRNAE-CUC, TRNAE-UUC, TRNAF-GAA, TRNAG-GCC, TRNAG-UCC, TRNAH-GUG, TRNAI-AAU, TRNAI-UAU, TRNAK-CUU, TRNAK-UUU, TRNAL-AAG, TRNAL-CAA, TRNAL-UAA, TRNAL-UAG, TRNAN-GUU,
TRNAP-AGG, TRNAP-CGG, TRNAP-UGG, TRNAQ-CUG, TRNAQ-UUG, TRNAR-ACG, TRNAR-UCG, TRNAR-UCU, TRNAS-AGA, TRNAS-GCU, TRNAS-UGA, TRNAT-AGU, TRNAT-UGU, TRNAV-AAC, TRNAV-CAC, TRNAV-UAC, TRNAW-CCA, trnW
